AMP biosynthesis via de novo pathway in Pseudonocardia hydrocarbonoxydans

Class: Purine metabolism. Proteins placed by automatic annotation (unreviewed entries).

Sub-pathway: AMP from IMP
Step 1 of 2: adenylosuccinate synthase (EC 6.3.4.4). Genes: purA (PHY01_38760, A0A4Y3WRU7)
  IMP + L-aspartate + GTP = N(6)-(1,2-dicarboxyethyl)-AMP + GDP + phosphate + 2 H(+) [RHEA:15753]
Step 2 of 2: adenylosuccinate lyase (EC 4.3.2.2). Genes: PHY01_44660 (A0A4Y3WTK9)
  (2S)-2-[5-amino-1-(5-phospho-beta-D-ribosyl)imidazole-4-carboxamido]succinate = 5-amino-1-(5-phospho-beta-D-ribosyl)imidazole-4-carboxamide + fumarate [RHEA:23920]
  N(6)-(1,2-dicarboxyethyl)-AMP = fumarate + AMP [RHEA:16853]
